A KEGG organism pathway
Organism: Hymenobacter aerilatus (Prokaryotes > Bacteria > Bacteroidota > Hymenobacter)
The steps and any description are KEGG's general ones. This genome's genes are matched to them by orthology.

## Reactions
  2-Oxo-3-hydroxy-4-phosphobutanoate <=> O-Phospho-4-hydroxy-L-threonine. O-Phospho-4-hydroxy-L-threonine + 2-Oxoglutarate <=> 2-Oxo-3-hydroxy-4-phosphobutanoate + L-Glutamate (R05085, EC 2.6.1.52). Catalysed by phosphoserine aminotransferase: MUN82_09145.
  3-Amino-2-oxopropyl phosphate => Pyridoxine phosphate. 3-Amino-2-oxopropyl phosphate + 1-Deoxy-D-xylulose 5-phosphate <=> Pyridoxine phosphate + Orthophosphate + 2 H2O (R05838, EC 2.6.99.2). Catalysed by pyridoxine 5-phosphate synthase: MUN82_15715.
  Pyridoxine phosphate => Pyridoxal phosphate. Pyridoxine phosphate + Oxygen <=> Hydrogen peroxide + Pyridoxal phosphate (R00278, EC 1.4.3.5). Catalysed by pyridoxamine 5'-phosphate oxidase: pdxH (MUN82_07175).
  O-Phospho-4-hydroxy-L-threonine => 4-Hydroxy-L-threonine. O-Phospho-4-hydroxy-L-threonine + H2O <=> 4-Hydroxy-L-threonine + Orthophosphate (R05086, EC 4.2.3.1). Catalysed by threonine synthase: MUN82_13940, thrC (MUN82_17405).
  Pyridoxine <=> Pyridoxal. Pyridoxine + NADP+ <=> Pyridoxal + NADPH + H+ (R01708, EC 1.1.1.65). Catalysed by pyridoxine 4-dehydrogenase: MUN82_02435, MUN82_08145.
  Pyridoxine <=> Pyridoxal. Pyridoxine + Oxygen <=> Pyridoxal + Hydrogen peroxide (R01711, EC 1.4.3.5). Catalysed by pyridoxamine 5'-phosphate oxidase: pdxH.
  Pyridoxamine phosphate => Pyridoxal phosphate. Pyridoxamine phosphate + H2O + Oxygen <=> Pyridoxal phosphate + Ammonia + Hydrogen peroxide (R00277, EC 1.4.3.5). Catalysed by pyridoxamine 5'-phosphate oxidase: pdxH.
  Pyridoxamine <=> Pyridoxal. Pyridoxamine + H2O + Oxygen <=> Pyridoxal + Ammonia + Hydrogen peroxide (R01710, EC 1.4.3.5). Catalysed by pyridoxamine 5'-phosphate oxidase: pdxH.

This pathway is Vitamin B6 metabolism - Hymenobacter aerilatus.
KEGG pathway haei00750
Class: Metabolism > Metabolism of cofactors and vitamins
